Organism: Pimelobacter simplex. Proteins placed by automatic annotation (unreviewed entries).

Member: thymidylate synthase (EC 2.1.1.45). Genes: thyA (KR76_15655, A0A0A1DMR3)
  dUMP + (6R)-5,10-methylene-5,6,7,8-tetrahydrofolate = 7,8-dihydrofolate + dTMP [RHEA:12104]

Pathway: dTTP biosynthesis (pyrimidine metabolism) in Pimelobacter simplex.
